7,8-dihydroneopterin triphosphate biosynthesis in Nocardioides daedukensis

Class: Cofactor biosynthesis. Proteins placed by automatic annotation (unreviewed entries).

Sub-pathway: 7,8-dihydroneopterin triphosphate from GTP
Step 1 of 1: GTP cyclohydrolase I (EC 3.5.4.16). Genes: folE (BJ980_001858, A0A7Y9UVT9)
  GTP + H2O = 7,8-dihydroneopterin 3'-triphosphate + formate + H(+) [RHEA:17473]
